L-methionine biosynthesis via salvage pathway in Streptomyces diacarni

Class: Amino-acid biosynthesis. Proteins placed by automatic annotation (unreviewed entries).

Sub-pathway: L-methionine from S-methyl-5-thio-alpha-D-ribose 1-phosphate
Step 1 of 6: S-methyl-5-thioribose-1-phosphate isomerase (EC 5.3.1.23). Genes: mtnA (DTL70_28675, A0A367EEY6)
  5-(methylsulfanyl)-alpha-D-ribose 1-phosphate = 5-(methylsulfanyl)-D-ribulose 1-phosphate [RHEA:19989]
